# Aminoacyl-tRNA biosynthesis - Parachlamydia acanthamoebae
KEGG pathway puv00970
Organism: Parachlamydia acanthamoebae (Prokaryotes > Bacteria > Chlamydiota > Parachlamydia)
Derived from the reference map by orthology, which does not show that the pathway is active here.
Class: Genetic Information Processing > Translation

Reactions:
- L-Tyrosine => L-Tyrosyl-tRNA(Tyr). ATP + L-Tyrosine + tRNA(Tyr) <=> AMP + Diphosphate + L-Tyrosyl-tRNA(Tyr) (R02918, EC 6.1.1.1). Catalysed by tyrosyl-tRNA synthetase: tyrS (PUV_13170).
- L-Alanine => L-Alanyl-tRNA. ATP + L-Alanine + tRNA(Ala) <=> AMP + Diphosphate + L-Alanyl-tRNA (R03038, EC 6.1.1.7). Catalysed by alanyl-tRNA synthetase: alaS (PUV_02940).
- L-Arginine => L-Arginyl-tRNA(Arg). ATP + L-Arginine + tRNA(Arg) <=> AMP + Diphosphate + L-Arginyl-tRNA(Arg) (R03646, EC 6.1.1.19). Catalysed by arginyl-tRNA synthetase: argS (PUV_26070).
- L-Aspartate => L-Aspartyl-tRNA(Asn). ATP + L-Aspartate + tRNA(Asn) <=> AMP + Diphosphate + L-Aspartyl-tRNA(Asn) (R03647, EC 6.1.1.23). Catalysed by nondiscriminating aspartyl-tRNA synthetase: aspS-A (PUV_24770).
- L-Asparagine => L-Asparaginyl-tRNA(Asn). ATP + L-Asparagine + tRNA(Asn) <=> AMP + Diphosphate + L-Asparaginyl-tRNA(Asn) (R03648, EC 6.1.1.22). Catalysed by asparaginyl-tRNA synthetase: asnS (PUV_11420).
- L-Asparaginyl-tRNA(Asn) => L-Aspartyl-tRNA(Asn). L-Asparaginyl-tRNA(Asn) + L-Glutamate + Orthophosphate + ADP <=> L-Aspartyl-tRNA(Asn) + L-Glutamine + ATP + H2O (R04212, EC 6.3.5.6). Catalysed by aspartyl-tRNA(Asn)/glutamyl-tRNA(Gln) amidotransferase subunit A: gatA (PUV_13250); aspartyl-tRNA(Asn)/glutamyl-tRNA(Gln) amidotransferase subunit B: gatB (PUV_13240); aspartyl-tRNA(Asn)/glutamyl-tRNA(Gln) amidotransferase subunit C: gatC (PUV_13260).
- L-Cysteine => L-Cysteinyl-tRNA(Cys). ATP + L-Cysteine + tRNA(Cys) <=> AMP + Diphosphate + L-Cysteinyl-tRNA(Cys) (R03650, EC 6.1.1.16). Catalysed by cysteinyl-tRNA synthetase: cysS (PUV_17040).
- Glutaminyl-tRNA => L-Glutamyl-tRNA(Gln). Glutaminyl-tRNA + L-Glutamate + Orthophosphate + ADP <=> L-Glutamyl-tRNA(Gln) + L-Glutamine + ATP + H2O (R03905, EC 6.3.5.7). Catalysed by aspartyl-tRNA(Asn)/glutamyl-tRNA(Gln) amidotransferase subunit A: gatA; aspartyl-tRNA(Asn)/glutamyl-tRNA(Gln) amidotransferase subunit B: gatB; aspartyl-tRNA(Asn)/glutamyl-tRNA(Gln) amidotransferase subunit C: gatC.
- Glycine => Glycyl-tRNA(Gly). ATP + Glycine + tRNA(Gly) <=> AMP + Diphosphate + Glycyl-tRNA(Gly) (R03654, EC 6.1.1.14). Catalysed by glycyl-tRNA synthetase: glyQS (PUV_06410).
- L-Histidine => L-Histidyl-tRNA(His). ATP + L-Histidine + tRNA(His) <=> AMP + Diphosphate + L-Histidyl-tRNA(His) (R03655, EC 6.1.1.21). Catalysed by histidyl-tRNA synthetase: hisS (PUV_25250).
- L-Isoleucine => L-Isoleucyl-tRNA(Ile). ATP + L-Isoleucine + tRNA(Ile) <=> AMP + Diphosphate + L-Isoleucyl-tRNA(Ile) (R03656, EC 6.1.1.5). Catalysed by isoleucyl-tRNA synthetase: ileS (PUV_12720).
- L-Leucine => L-Leucyl-tRNA. ATP + L-Leucine + tRNA(Leu) <=> AMP + Diphosphate + L-Leucyl-tRNA (R03657, EC 6.1.1.4). Catalysed by leucyl-tRNA synthetase: leuS (PUV_10060).
- L-Lysine => L-Lysyl-tRNA. ATP + L-Lysine + tRNA(Lys) <=> AMP + Diphosphate + L-Lysyl-tRNA (R03658, EC 6.1.1.6). Catalysed by lysyl-tRNA synthetase, class II: lysS (PUV_16930).
- L-Methionine => L-Methionyl-tRNA. ATP + L-Methionine + tRNA(Met) <=> AMP + Diphosphate + L-Methionyl-tRNA (R03659, EC 6.1.1.10). Catalysed by methionyl-tRNA synthetase: metG (PUV_18630).
- L-Methionyl-tRNA + 10-Formyltetrahydrofolate <=> Tetrahydrofolate + N-Formylmethionyl-tRNA (R03940, EC 2.1.2.9). Catalysed by methionyl-tRNA formyltransferase: fmt (PUV_23050).
- L-Phenylalanine => L-Phenylalanyl-tRNA(Phe). ATP + L-Phenylalanine + tRNA(Phe) <=> AMP + Diphosphate + L-Phenylalanyl-tRNA(Phe) (R03660, EC 6.1.1.20). Catalysed by phenylalanyl-tRNA synthetase alpha chain: pheS (PUV_12610); phenylalanyl-tRNA synthetase beta chain: pheT (PUV_11710).
- L-Proline => L-Prolyl-tRNA(Pro). ATP + L-Proline + tRNA(Pro) <=> AMP + Diphosphate + L-Prolyl-tRNA(Pro) (R03661, EC 6.1.1.15). Catalysed by prolyl-tRNA synthetase: proS (PUV_26150).
- L-Serine => L-Seryl-tRNA(Ser). ATP + L-Serine + tRNA(Ser) <=> AMP + Diphosphate + L-Seryl-tRNA(Ser) (R03662, EC 6.1.1.11). Catalysed by seryl-tRNA synthetase: serS (PUV_22410).
- L-Threonine => L-Threonyl-tRNA(Thr). ATP + L-Threonine + tRNA(Thr) <=> AMP + Diphosphate + L-Threonyl-tRNA(Thr) (R03663, EC 6.1.1.3). Catalysed by threonyl-tRNA synthetase: PUV_12570, thrS (PUV_27520).
- L-Tryptophan => L-Tryptophanyl-tRNA(Trp). ATP + L-Tryptophan + tRNA(Trp) <=> AMP + Diphosphate + L-Tryptophanyl-tRNA(Trp) (R03664, EC 6.1.1.2). Catalysed by tryptophanyl-tRNA synthetase: trpS (PUV_00700).
- L-Valine => L-Valyl-tRNA(Val). ATP + L-Valine + tRNA(Val) <=> AMP + Diphosphate + L-Valyl-tRNA(Val) (R03665, EC 6.1.1.9). Catalysed by valyl-tRNA synthetase: valS (PUV_23170).
- L-Aspartate => L-Aspartyl-tRNA(Asp). tRNA(Asp) + L-Aspartate + ATP <=> L-Aspartyl-tRNA(Asp) + Diphosphate + AMP (R05577, EC 6.1.1.12, 6.1.1.23). Catalysed by aspartyl-tRNA synthetase: aspS-B (PUV_25260); nondiscriminating aspartyl-tRNA synthetase: aspS-A.
- L-Glutamate => L-Glutamyl-tRNA(Glu). tRNA(Glu) + L-Glutamate + ATP <=> L-Glutamyl-tRNA(Glu) + Diphosphate + AMP (R05578, EC 6.1.1.17). Catalysed by glutamyl-tRNA synthetase: gltX (PUV_03600).
- L-Serine => L-Seryl-tRNA(Sec). ATP + L-Serine + tRNA(Sec) <=> AMP + Diphosphate + L-Seryl-tRNA(Sec) (R08218, EC 6.1.1.11). Catalysed by seryl-tRNA synthetase: serS.

Other genes on the map:
- tRNA-Ala(GGC) (PUV_t0040): tRNA-Ala [K14218]
- tRNA-Ala(TGC) (PUV_t0160): tRNA-Ala [K14218]
- tRNA-Arg(TCT) (PUV_t0090): tRNA-Arg [K14219]
- tRNA-Arg(CCT) (PUV_t0300): tRNA-Arg [K14219]
- tRNA-Arg(ACG) (PUV_t0390): tRNA-Arg [K14219]
- tRNA-Arg(TCG) (PUV_t0250): tRNA-Arg [K14219]
- tRNA-Asn(GTT) (PUV_t0200): tRNA-Asn [K14220]
- tRNA-Asp(GTC) (PUV_t0280): tRNA-Asp [K14221]
- tRNA-Cys(GCA) (PUV_t0110): tRNA-Cys [K14222]
- tRNA-Gln(TTG) (PUV_t0240): tRNA-Gln [K14223]
- tRNA-Glu(TTC) (PUV_t0030): tRNA-Glu [K14224]
- tRNA-Gly(CCC) (PUV_t0130): tRNA-Gly [K14225]
- tRNA-Gly(TCC) (PUV_t0050): tRNA-Gly [K14225]
- tRNA-Gly(GCC) (PUV_t0140): tRNA-Gly [K14225]
- tRNA-Gly(GCC) (PUV_t0150): tRNA-Gly [K14225]
- tRNA-His(GTG) (PUV_t0370): tRNA-His [K14226]
- tRNA-Ile(GAT) (PUV_t0170): tRNA-Ile [K14227]
- tRNA-Leu(TAG) (PUV_t0120): tRNA-Leu [K14228]
- tRNA-Leu(CAG) (PUV_t0350): tRNA-Leu [K14228]
- tRNA-Leu(TAA) (PUV_t0060): tRNA-Leu [K14228]
- tRNA-Leu(GAG) (PUV_t0080): tRNA-Leu [K14228]
- tRNA-Leu(CAA) (PUV_t0360): tRNA-Leu [K14228]
- tRNA-Lys(TTT) (PUV_t0020): tRNA-Lys [K14229]
- tRNA-Met(CAT) (PUV_t0340): tRNA-Met [K14230]
- tRNA-Met(CAT) (PUV_t0210): tRNA-Met [K14230]
- tRNA-Met(CAT) (PUV_t0230): tRNA-Met [K14230]
- tRNA-Met(CAT) (PUV_t0220): tRNA-Met [K14230]
- tRNA-Phe(GAA) (PUV_t0070): tRNA-Phe [K14231]
- tRNA-Pro(TGG) (PUV_t0180): tRNA-Pro [K14232]
- tRNA-Pro(GGG) (PUV_t0400): tRNA-Pro [K14232]
- tRNA-Ser(TGA) (PUV_t0100): tRNA-Ser [K14233]
- tRNA-Ser(GCT) (PUV_t0380): tRNA-Ser [K14233]
- tRNA-Ser(GGA) (PUV_t0010): tRNA-Ser [K14233]
- tRNA-Ser(CGA) (PUV_t0330): tRNA-Ser [K14233]
- tRNA-Thr(TGT) (PUV_t0270): tRNA-Thr [K14234]
- tRNA-Thr(GGT) (PUV_t0320): tRNA-Thr [K14234]
- tRNA-Trp(CCA) (PUV_t0310): tRNA-Trp [K14235]
- tRNA-Tyr(GTA) (PUV_t0260): tRNA-Tyr [K14236]
- tRNA-Val(GAC) (PUV_t0190): tRNA-Val [K14237]
- tRNA-Val(TAC) (PUV_t0290): tRNA-Val [K14237]
